Organism: Ananas comosus
Source: MapMan bin assignment (PLAZA 5.0)

Genes assigned to this bin (6):
Aco014086, Aco021302, Aco030383, LOC109709022, LOC109722327, LOC109724186

MapMan bin: Cell wall organisation > hemicellulose > xylan > biosynthesis > xylosyltransferase activities > xylosyltransferase (IRX9)
Identifier: 21.2.2.1.3.1
Parent bin: Cell wall organisation > hemicellulose > xylan > biosynthesis > xylosyltransferase activities
